Polyamine metabolism > cadaverine biosynthesis > lysine decarboxylase
Salvia bowleyana, MapMan bin assignment (PLAZA 5.0)

Identifier: 8.3.1
Parent bin: Polyamine metabolism > cadaverine biosynthesis

Genes assigned to this bin (1):
- SalBow5G2207
